beta-Lactam resistance - Azospirillum oryzae
KEGG pathway aoz01501
Organism: Azospirillum oryzae (Prokaryotes > Bacteria > Alphaproteobacteria > Azospirillum)
Projected from a reference pathway through KEGG orthologs, so not all of it need apply to this organism.
Only part of this genome's gene assignments is listed here.
Class: Human Diseases > Drug resistance: antimicrobial

Interactions and regulation (reference wiring, genes placed by orthology)
- bla inhibits beta-Lactam antibiotics.
- beta-Lactam antibiotics inhibits HUE56_09315 [mrcA]/HUE56_21090 [mrcA], mrdA, HUE56_14270 [ftsI] and HUE56_18010 [tolC].

Genes
- nagZ (HUE56_27925): beta-N-acetylhexosaminidase [K01207; EC 3.2.1.52]
- HUE56_14270: penicillin-binding protein 2 [K03587; EC 3.4.16.4]
- HUE56_09315: penicillin-binding protein 1A [K05366; EC 2.4.99.28, 3.4.16.4]
- HUE56_21090: penicillin-binding protein 1A [K05366; EC 2.4.99.28, 3.4.16.4]
- mrdA (HUE56_13775): penicillin-binding protein 2 [K05515; EC 3.4.16.4]
- HUE56_18010: outer membrane protein [K12340]
- bla (HUE56_27015): class A beta-lactamase [K17836; EC 3.5.2.6]
